Arginine and proline metabolism - Luteibacter aegosomatis
KEGG pathway laeg00330
Organism: Luteibacter aegosomatis (Prokaryotes > Bacteria > other Gammaproteobacteria > Luteibacter)
Genes are placed on KEGG's reference pathway by orthology. The organism may not use every step.
Only part of this genome's gene assignments is listed here.
Class: Metabolism > Amino acid metabolism

Proline degradation, proline => glutamate (module M00970, complete in this genome)
(1) L-Proline => (S)-1-Pyrroline-5-carboxylate. L-Proline + Quinone <=> (S)-1-Pyrroline-5-carboxylate + Hydroquinone (R01253, EC 1.5.5.2). Catalysed by RHH-type transcriptional regulator, proline utilization regulon repressor / proline dehydrogenase / delta 1-pyrroline-5-carboxylate dehydrogenase: putA (L2Y94_02250).
(2) (S)-1-Pyrroline-5-carboxylate <=> L-Glutamate 5-semialdehyde. L-Glutamate 5-semialdehyde <=> (S)-1-Pyrroline-5-carboxylate + H2O (R03314). Non-enzymatic.
(3) L-Glutamate 5-semialdehyde => L-Glutamate. L-Glutamate 5-semialdehyde + NADP+ + H2O <=> L-Glutamate + NADPH + H+ (R13148, EC 1.2.1.88). Catalysed by RHH-type transcriptional regulator, proline utilization regulon repressor / proline dehydrogenase / delta 1-pyrroline-5-carboxylate dehydrogenase: putA.

Polyamine biosynthesis, arginine => agmatine => putrescine => spermidine (module M00133, partly present)
(1) L-Arginine => Agmatine. L-Arginine <=> Agmatine + CO2 (R00566, EC 4.1.1.19). Catalysed by arginine decarboxylase: speA (L2Y94_20150).
(2) Agmatine => Putrescine. Reaction R01157.
(3) New starting compound: S-Adenosyl-L-methionine => S-Adenosylmethioninamine. S-Adenosyl-L-methionine + H+ <=> S-Adenosylmethioninamine + CO2 (R00178, EC 4.1.1.50). Catalysed by S-adenosylmethionine decarboxylase: speD (L2Y94_18940).
(4) S-Adenosylmethioninamine + Putrescine => Spermidine. S-Adenosylmethioninamine + Putrescine <=> 5'-Methylthioadenosine + Spermidine (R01920, EC 2.5.1.16). Catalysed by spermidine synthase: speE (L2Y94_20155).

Further reactions
* N4-Acetylaminobutanal => 4-Acetamidobutanoate. N4-Acetylaminobutanal + NAD+ + H2O <=> 4-Acetamidobutanoate + NADH + H+ (R05050, EC 1.2.1.3). Catalysed by aldehyde dehydrogenase (NAD+): L2Y94_07195.
* gamma-L-Glutamylputrescine => gamma-Glutamyl-gamma-aminobutyraldehyde. gamma-L-Glutamylputrescine + H2O + Oxygen <=> gamma-Glutamyl-gamma-aminobutyraldehyde + Ammonia + Hydrogen peroxide (R07415, EC 1.4.3.-). Catalysed by gamma-glutamylputrescine oxidase: L2Y94_12030.
* (S)-1-Pyrroline-5-carboxylate <=> L-Proline. L-Proline + NADP+ <=> (S)-1-Pyrroline-5-carboxylate + NADPH + H+ (R01251, EC 1.5.1.2). Catalysed by pyrroline-5-carboxylate reductase: proC (L2Y94_06190).
* (S)-1-Pyrroline-5-carboxylate <=> L-Proline. L-Proline + NAD+ <=> (S)-1-Pyrroline-5-carboxylate + NADH + H+ (R01248, EC 1.5.1.2). Catalysed by pyrroline-5-carboxylate reductase: proC.
* L-Arginine => L-Ornithine. L-Arginine + H2O <=> L-Ornithine + Urea (R00551, EC 3.5.3.1). Catalysed by arginase: rocF (L2Y94_03760).
* 4-Guanidinobutanamide => 4-Guanidinobutanoate. 4-Guanidinobutanamide + H2O <=> 4-Guanidinobutanoate + Ammonia (R03180, EC 3.5.1.4). Catalysed by amidase: L2Y94_08395.
* N-Carbamoylputrescine => Putrescine. N-Carbamoylputrescine + H2O <=> Putrescine + CO2 + Ammonia (R01152, EC 3.5.1.53). Catalysed by N-carbamoylputrescine amidase: L2Y94_14795.
* 4-Aminobutyraldehyde => 4-Aminobutanoate. 4-Aminobutyraldehyde + NADP+ + H2O <=> 4-Aminobutanoate + NADPH + H+ (R01986, EC 1.2.1.3). Catalysed by aldehyde dehydrogenase (NAD+): L2Y94_07195.
* 4-Aminobutyraldehyde => 4-Aminobutanoate. 4-Aminobutyraldehyde + NAD+ + H2O <=> 4-Aminobutanoate + NADH + H+ (R02549, EC 1.2.1.3). Catalysed by aldehyde dehydrogenase (NAD+): L2Y94_07195.
* L-Glutamate 5-semialdehyde => L-Glutamate. L-Glutamate 5-semialdehyde + NAD+ + H2O <=> L-Glutamate + NADH + H+ (R00245, EC 1.2.1.88). Catalysed by RHH-type transcriptional regulator, proline utilization regulon repressor / proline dehydrogenase / delta 1-pyrroline-5-carboxylate dehydrogenase: putA.
* (S)-1-Pyrroline-5-carboxylate => L-Glutamate. (S)-1-Pyrroline-5-carboxylate + NAD+ + 2 H2O <=> L-Glutamate + NADH + H+ (R00707, EC 1.2.1.88). Catalysed by RHH-type transcriptional regulator, proline utilization regulon repressor / proline dehydrogenase / delta 1-pyrroline-5-carboxylate dehydrogenase: putA.
* L-1-Pyrroline-3-hydroxy-5-carboxylate => Hydroxyproline. Hydroxyproline + NAD+ <=> L-1-Pyrroline-3-hydroxy-5-carboxylate + NADH + H+ (R03291, EC 1.5.1.2). Catalysed by pyrroline-5-carboxylate reductase: proC.
* L-1-Pyrroline-3-hydroxy-5-carboxylate => Hydroxyproline. Hydroxyproline + NADP+ <=> L-1-Pyrroline-3-hydroxy-5-carboxylate + NADPH + H+ (R03293, EC 1.5.1.2). Catalysed by pyrroline-5-carboxylate reductase: proC.
* L-4-Hydroxyglutamate semialdehyde => L-erythro-4-Hydroxyglutamate. L-erythro-4-Hydroxyglutamate + NADH + H+ <=> L-4-Hydroxyglutamate semialdehyde + NAD+ + H2O (R05051, EC 1.2.1.88). Catalysed by RHH-type transcriptional regulator, proline utilization regulon repressor / proline dehydrogenase / delta 1-pyrroline-5-carboxylate dehydrogenase: putA.
* L-erythro-4-Hydroxyglutamate => (4R)-4-Hydroxy-2-oxoglutarate. L-erythro-4-Hydroxyglutamate + 2-Oxoglutarate <=> (4R)-4-Hydroxy-2-oxoglutarate + L-Glutamate (R05052, EC 2.6.1.1). Catalysed by aspartate aminotransferase: L2Y94_08445.
* L-1-Pyrroline-3-hydroxy-5-carboxylate => L-erythro-4-Hydroxyglutamate. L-1-Pyrroline-3-hydroxy-5-carboxylate + NAD+ + 2 H2O <=> L-erythro-4-Hydroxyglutamate + NADH + H+ (R04444, EC 1.2.1.88). Catalysed by RHH-type transcriptional regulator, proline utilization regulon repressor / proline dehydrogenase / delta 1-pyrroline-5-carboxylate dehydrogenase: putA.
* L-1-Pyrroline-3-hydroxy-5-carboxylate => L-erythro-4-Hydroxyglutamate. L-1-Pyrroline-3-hydroxy-5-carboxylate + NADP+ + 2 H2O <=> L-erythro-4-Hydroxyglutamate + NADPH + H+ (R04445, EC 1.2.1.88). Catalysed by RHH-type transcriptional regulator, proline utilization regulon repressor / proline dehydrogenase / delta 1-pyrroline-5-carboxylate dehydrogenase: putA.
* Peptide => L-Proline. Peptide + H2O <=> L-Proline + Peptide (R00135, EC 3.4.11.5). Catalysed by proline iminopeptidase: L2Y94_05340.

Modules complete in this genome
* Proline degradation, proline => glutamate (M00970)
